Organism: Rhodococcus equi 103S. Proteins placed by automatic annotation (unreviewed entries).

Other members. Genes: REQ_20150 (A0A3S5Y683)

Pathway: acetoin degradation (ketone degradation) in Rhodococcus equi 103S.
